A KEGG organism pathway
Organism: Burkholderia pseudomallei 1710b (Prokaryotes > Bacteria > Betaproteobacteria > Burkholderia)
The steps and any description are KEGG's general ones. This genome's genes are matched to them by orthology.

Genes:
* rpoB (BURPS1710b_3786): DNA-directed RNA polymerase, beta subunit [K03043; EC 2.7.7.6]
* rpoC (BURPS1710b_3785): DNA-directed RNA polymerase, beta' subunit [K03046; EC 2.7.7.6]
* rpoA (BURPS1710b_3750): DNA-directed RNA polymerase, alpha subunit [K03040; EC 2.7.7.6]
* rpoZ (BURPS1710b_3048): DNA-directed RNA polymerase, omega subunit [K03060; EC 2.7.7.6]

This pathway is RNA polymerase - Burkholderia pseudomallei 1710b.
KEGG pathway bpm03020
Class: Genetic Information Processing > Transcription
